Clusters of the STRING functional association network
Organism: Bacteroides intestinalis DSM 17393
Each line gives the genes, then the name.

EDV07631.1, EDV07662.1, EDV07698.1, EDV07795.1, EDV07512.1, EDV07056.1, EDV07058.1, EDV07063.1, EDV07190.1, EDV07191.1, EDV06158.1, EDV06288.1, EDV06289.1, EDV06443.1, EDV06444.1, EDV06533.1, EDV06534.1, EDV06559.1, EDV06601.1, EDV06646.1, EDV06889.1, EDV02905.1, EDV02938.1, EDV03270.1, EDV03340.1, EDV03400.1, EDV03566.1, EDV03631.1, EDV03671.1, EDV03672.1, EDV03691.1, EDV03692.1, EDV03754.1, EDV03919.1, EDV03920.1, EDV03994.1, EDV04210.1, EDV04545.1, EDV04546.1, EDV04547.1, EDV04967.1, EDV04987.1, EDV05040.1, EDV05123.1, EDV05124.1, EDV05188.1, EDV05291.1, EDV05373.1, EDV05661.1, EDV05804.1 -> Mostly uncharacterized, incl. Antioxidant activity, and NigD-like N-terminal OB domain
EDV07631.1, EDV07662.1, EDV07698.1, EDV07795.1, EDV07512.1, EDV07063.1, EDV07190.1, EDV07191.1, EDV06158.1, EDV06288.1, EDV06289.1, EDV06444.1, EDV06533.1, EDV06534.1, EDV06559.1, EDV06646.1, EDV06889.1, EDV02905.1, EDV02938.1, EDV03340.1, EDV03400.1, EDV03566.1, EDV03631.1, EDV03671.1, EDV03672.1, EDV03691.1, EDV03692.1, EDV03754.1, EDV03919.1, EDV03920.1, EDV03994.1, EDV04210.1, EDV04545.1, EDV04546.1, EDV04547.1, EDV04967.1, EDV04987.1, EDV05040.1, EDV05123.1, EDV05124.1, EDV05188.1, EDV05291.1, EDV05373.1, EDV05661.1, EDV05804.1 -> Mostly uncharacterized, incl. NigD-like N-terminal OB domain, and Outer membrane protein beta-barrel domain
EDV07631.1, EDV07662.1, EDV07698.1, EDV07795.1, EDV07512.1, EDV07063.1, EDV07190.1, EDV07191.1, EDV06158.1, EDV06288.1, EDV06289.1, EDV06444.1, EDV06533.1, EDV06534.1, EDV06559.1, EDV06646.1, EDV06889.1, EDV02905.1, EDV02938.1, EDV03340.1, EDV03400.1, EDV03566.1, EDV03631.1, EDV03671.1, EDV03672.1, EDV03691.1, EDV03692.1, EDV03754.1, EDV03919.1, EDV03920.1, EDV03994.1, EDV04210.1, EDV04967.1, EDV04987.1, EDV05040.1, EDV05188.1, EDV05291.1, EDV05373.1, EDV05661.1, EDV05804.1 -> Mostly uncharacterized, incl. Porin activity, and Protein insertion into membrane
EDV07698.1, EDV07795.1, EDV07512.1, EDV07063.1, EDV07190.1, EDV07191.1, EDV06158.1, EDV06288.1, EDV06289.1, EDV06444.1, EDV06533.1, EDV06534.1, EDV06559.1, EDV06646.1, EDV06889.1, EDV02905.1, EDV03340.1, EDV03400.1, EDV03631.1, EDV03671.1, EDV03672.1, EDV03691.1, EDV03692.1, EDV03754.1, EDV04967.1, EDV04987.1, EDV05040.1, EDV05188.1, EDV05291.1, EDV05373.1, EDV05804.1 -> Mostly uncharacterized, incl. Porin activity, and SbsA, Ig-like domain
EDV07698.1, EDV06158.1, EDV06444.1, EDV06533.1, EDV06534.1, EDV06889.1, EDV02905.1, EDV03340.1, EDV04967.1, EDV04987.1, EDV05040.1, EDV05291.1, EDV05373.1, EDV05804.1 -> Mostly uncharacterized, incl. Siderophore transport, and Tetratricopeptide repeat
EDV06889.1, EDV04987.1, EDV05291.1, EDV05373.1, EDV05804.1 -> Mixed, incl. Isopentenyl-diphosphate delta-isomerase activity, and NigD-like N-terminal OB domain
EDV07698.1, EDV06444.1, EDV03340.1, EDV04967.1, EDV05040.1 -> Mixed, incl. Winged helix-turn-helix domain (DUF2582), and Tetratricopeptide repeat
EDV07795.1, EDV07512.1, EDV07063.1, EDV07190.1, EDV07191.1, EDV06646.1, EDV03400.1, EDV03631.1, EDV03754.1, EDV05188.1 -> Mixed, incl. Protein of unknown function DUF3078, and SPOR domain
EDV07795.1, EDV07063.1, EDV06646.1, EDV03631.1, EDV05188.1 -> Mixed, incl. SPOR domain, and Outer membrane protein beta-barrel domain
EDV07662.1, EDV03566.1, EDV03994.1, EDV04210.1, EDV05661.1 -> Mixed, incl. Fucose catabolic process, and BspA type Leucine rich repeat region
EDV06947.1, EDV03325.1, EDV04048.1, EDV05033.1, EDV05447.1 -> Mixed, incl. malonyl-CoA metabolic process, and NigD-like N-terminal OB domain
rpoB, rpoC, EDV03271.1, mfd, rpoD -> RNA polymerase, and UvrB, interaction domain
EDV05511.1, EDV05513.1, rsmI, EDV05515.1, EDV05517.1 -> Mixed, incl. Regulation of secretion, and AI-2E family transporter
EDV07521.1, EDV07265.1, EDV06107.1, EDV06108.1, EDV06421.1, EDV06893.1, EDV04156.1, EDV04341.1, EDV04658.1, EDV04762.1, EDV04949.1, EDV04950.1, EDV04951.1, EDV04952.1, EDV04953.1, EDV05007.1, EDV05249.1 -> Mostly uncharacterized, incl. Peptidase C45, and Tetratricopeptide repeat 2
EDV07521.1, EDV06107.1, EDV06108.1, EDV06421.1, EDV06893.1, EDV04156.1, EDV04341.1, EDV04658.1, EDV04762.1, EDV05007.1, EDV05249.1 -> Mostly uncharacterized, incl. Peptidase C45, and Tetratricopeptide repeat 2
EDV07521.1, EDV06421.1, EDV04156.1, EDV04658.1, EDV04762.1, EDV05007.1 -> Mixed, incl. Cellular amide catabolic process, and Recombinase, conserved site
EDV07265.1, EDV04949.1, EDV04950.1, EDV04951.1, EDV04952.1, EDV04953.1 -> Mixed, incl. Protein of unknown function DUF2141, and Transglutaminase-like superfamily
EDV07797.1, EDV07798.1, EDV07799.1, EDV07285.1, EDV07286.1, EDV06747.1, glgP, prfC, EDV04033.1, EDV04034.1, EDV05125.1, EDV05126.1, EDV05127.1, EDV05364.1, ksgA, mgtE, EDV05367.1 -> Mostly uncharacterized, incl. Glycogen metabolic process, and Smr domain
EDV07285.1, EDV07286.1, EDV06747.1, glgP, prfC, EDV04033.1, EDV04034.1, EDV05125.1, EDV05126.1, EDV05127.1 -> Mixed, incl. Glycogen metabolic process, and Starch synthase catalytic domain
EDV06747.1, glgP, EDV05125.1, EDV05126.1, EDV05127.1 -> Glycogen metabolic process, and Starch synthase catalytic domain
EDV07797.1, EDV07798.1, EDV07799.1, EDV05364.1, ksgA, mgtE, EDV05367.1 -> Mixed, incl. Smr domain, and QueA, domain 1
truB, rimP, nusA, infB, rbfA -> K homology domain-like, alpha/beta, and tRNA pseudouridine synthesis
EDV06874.1, rimO, EDV06877.1, EDV06878.1, EDV06879.1, EDV06880.1, EDV06881.1, EDV06882.1, EDV06883.1, EDV06884.1, EDV06885.1, EDV06886.1, EDV06887.1, EDV06888.1 -> Mixed, incl. Von Willebrand factor (vWF) type A domain, and Structural constituent of chromatin
EDV06880.1, EDV06881.1, EDV06882.1, EDV06883.1, EDV06884.1, EDV06885.1, EDV06886.1 -> Mixed, incl. Von Willebrand factor (vWF) type A domain, and Tetratricopeptide repeat
EDV07476.1, EDV06049.1, EDV06050.1, EDV06051.1, EDV04761.1, EDV04777.1, EDV04778.1, EDV04779.1, EDV04780.1, EDV04781.1, EDV04782.1 -> Mixed, incl. Protein of unknown function DUF486, and tRNA thio-modification
EDV04777.1, EDV04779.1, EDV04780.1, EDV04781.1, EDV04782.1 -> Mixed, incl. tRNA thio-modification, and Tetratricopeptide repeat
EDV03332.1, EDV03333.1, EDV03334.1, EDV04092.1, EDV04093.1, EDV04095.1, EDV04096.1, EDV04097.1, EDV05252.1, EDV05253.1, EDV05254.1, EDV05255.1, EDV05256.1, EDV05257.1 -> Mixed, incl. Peptidase M56, and BlaI transcriptional regulatory family
EDV05252.1, EDV05253.1, EDV05254.1, EDV05255.1, EDV05256.1, EDV05257.1 -> Mixed, incl. Peptidase M56, and Protein repair
EDV04092.1, EDV04093.1, EDV04095.1, EDV04096.1, EDV04097.1 -> Mixed, incl. DNA alkylation repair enzyme, and Ferric uptake regulator family
EDV07326.1, EDV07327.1, EDV05685.1, EDV05686.1, EDV05688.1, EDV05690.1 -> Mixed, incl. 23S rRNA-intervening sequence protein, and Translocation and assembly module TamB
EDV07279.1, EDV07280.1, EDV07281.1, EDV07282.1, EDV07284.1 -> Mixed, incl. dGTP metabolic process, and Lipoprotein localization to membrane
EDV02957.1, EDV03421.1, EDV03422.1, EDV03423.1, EDV03424.1, EDV03632.1, EDV03633.1, EDV03634.1, EDV03635.1, EDV03694.1, EDV03695.1, EDV03697.1, EDV03698.1, EDV04044.1, EDV04045.1, EDV04046.1, EDV04047.1, EDV05042.1, EDV05043.1, EDV05044.1, EDV05045.1, EDV05046.1, EDV05047.1, EDV05048.1, EDV05049.1 -> Mostly uncharacterized, incl. PUA-like superfamily, and Cell wall
EDV02957.1, EDV04044.1, EDV04045.1, EDV04046.1, EDV04047.1, EDV05042.1, EDV05043.1, EDV05044.1, EDV05045.1, EDV05046.1, EDV05047.1, EDV05048.1, EDV05049.1 -> Mixed, incl. PUA-like superfamily, and Peptidoglycan binding
EDV05043.1, EDV05044.1, EDV05045.1, EDV05046.1, EDV05047.1, EDV05048.1 -> Mixed, incl. UvrB/uvrC motif, and PUA-like superfamily
EDV03632.1, EDV03633.1, EDV03634.1, EDV03635.1, EDV03694.1, EDV03695.1, EDV03697.1, EDV03698.1 -> Mixed, incl. YtxH-like protein, and Lysozyme activity
rnhB, EDV07329.1, EDV07330.1, EDV07331.1, EDV07332.1, EDV07333.1, EDV07335.1, EDV07336.1, EDV05925.1, EDV05926.1, EDV05927.1, EDV05929.1, EDV05930.1, EDV05931.1, EDV05932.1, EDV05933.1, queH, EDV06740.1, EDV06741.1, atpA-2, EDV06743.1, EDV06744.1, EDV06745.1, EDV06746.1, amt, EDV06806.1, EDV06807.1, EDV02940.1, EDV02941.1, EDV03182.1, EDV03183.1, Fkp, EDV05031.1, EDV05129.1, EDV05130.1, EDV05131.1, EDV05132.1, EDV05448.1 -> Mixed, incl. Proton-transporting two-sector ATPase complex, and L-lysine transport
rnhB, EDV07329.1, EDV07330.1, EDV07331.1, EDV07332.1, EDV07333.1, EDV07335.1, EDV07336.1, queH, EDV06740.1, EDV06741.1, atpA-2, EDV06743.1, EDV06744.1, EDV06745.1, EDV06746.1, amt, EDV06806.1, EDV06807.1, EDV02940.1, EDV02941.1, EDV03182.1, EDV03183.1, Fkp, EDV05031.1, EDV05129.1, EDV05130.1, EDV05131.1, EDV05132.1 -> Mixed, incl. Proton-transporting two-sector ATPase complex, and L-lysine transport
atpG, atpH, atpF, atpB, AtpC, atpD -> ATP synthesis
EDV06740.1, EDV06741.1, atpA-2, EDV06743.1, EDV06744.1, EDV06745.1, EDV06746.1, EDV02940.1, EDV02941.1, EDV03182.1, EDV03183.1, Fkp, EDV05031.1, EDV05129.1, EDV05130.1, EDV05131.1, EDV05132.1 -> Mixed, incl. Proton-transporting two-sector ATPase complex, and L-lysine transport
EDV06740.1, EDV06741.1, atpA-2, EDV06743.1, EDV06744.1, EDV06745.1, EDV06746.1 -> ATPase-coupled ion transmembrane transporter activity, and ATP synthase subunit C
